A KEGG organism pathway
Organism: Streptomyces leeuwenhoekii (Prokaryotes > Bacteria > Actinomycetota > Streptomyces)
The steps and any description are KEGG's general ones. This genome's genes are matched to them by orthology.

Reactions:
di-trans,poly-cis-Undecaprenyl diphosphate => di-trans,poly-cis-Undecaprenyl phosphate. di-trans,poly-cis-Undecaprenyl diphosphate + H2O <=> di-trans,poly-cis-Undecaprenyl phosphate + Orthophosphate (R05627, EC 3.6.1.27). Catalysed by undecaprenyl-diphosphatase: sle_57780; undecaprenyl-diphosphatase: sle_37920.
UDP-N-acetyl-D-glucosamine + di-trans,poly-cis-Undecaprenyl phosphate => N-Acetyl-alpha-D-glucosaminyl-diphospho-ditrans,octacis-undecaprenol. UDP-N-acetyl-D-glucosamine + di-trans,poly-cis-Undecaprenyl phosphate <=> N-Acetyl-alpha-D-glucosaminyl-diphospho-ditrans,octacis-undecaprenol + UMP (R12859, EC 2.7.8.33). Catalysed by UDP-GlcNAc:undecaprenyl-phosphate/decaprenyl-phosphate GlcNAc-1-phosphate transferase: sle_22950.
CDP-glycerol + 4-O-[(2R)-1-Glycerophospho]-N-acetyl-beta-D-mannosaminyl-(1->4)-N-acetyl-alpha-D-glucosaminyl-diphospho-ditrans,octacis-undecaprenol => PolyGroP-WTA. n CDP-glycerol + 4-O-[(2R)-1-Glycerophospho]-N-acetyl-beta-D-mannosaminyl-(1->4)-N-acetyl-alpha-D-glucosaminyl-diphospho-ditrans,octacis-undecaprenol <=> n CMP + PolyGroP-WTA (R12861, EC 2.7.8.12). Catalysed by CDP-glycerol glycerophosphotransferase: sle_46440, sle_16850, sle_42870.

The pathway described above: Teichoic acid biosynthesis - Streptomyces leeuwenhoekii
KEGG pathway sle00552
Class: Metabolism > Glycan biosynthesis and metabolism
